Target: Gnptg
Organism: Mus musculus (translated from human by orthology)
Identifier: A0A140T8R4

Regulation collected from pathway and interaction resources:
Transcription factors without a cited paper, each regulates transcription of Gnptg: E2f4 [PAZAR, RegNetwork, TRED, DoRothEA confidence A]
Binding partners, no direction known: Upf1 [HPRD, SPIKE; PMID 15231747, 17145710]